L-histidine degradation into L-glutamate in Mangrovivirga cuniculi

Class: Amino-acid degradation. Proteins placed by automatic annotation (unreviewed entries).

Sub-pathway: N-formimidoyl-L-glutamate from L-histidine
Step 1 of 3: histidine ammonia-lyase (EC 4.3.1.3). Genes: hutH (DCC35_08630, A0A4D7JGS8)
  L-histidine = trans-urocanate + NH4(+) [RHEA:21232]
Step 2 of 3: urocanate hydratase (EC 4.2.1.49). Genes: DCC35_11715 (A0A4D7JX69)
  4-imidazolone-5-propanoate = trans-urocanate + H2O [RHEA:13101]
Step 3 of 3: imidazolonepropionase (EC 3.5.2.7). Genes: hutI (DCC35_08185, A0A4D7JX43)
  4-imidazolone-5-propanoate + H2O = N-formimidoyl-L-glutamate [RHEA:23660]
